XMP biosynthesis via de novo pathway in Sinorhizobium glycinis

Class: Purine metabolism. Proteins placed by automatic annotation (unreviewed entries).

Sub-pathway: XMP from IMP
Step 1 of 1: IMP dehydrogenase (EC 1.1.1.205). Genes: guaB (AU381_03435, A0A178Y3L6)
  IMP + NAD(+) + H2O = XMP + NADH + H(+) [RHEA:11708]
